Terpenoid backbone biosynthesis - Propionimicrobium sp. PCR01-08-3
KEGG pathway prop00900
Organism: Propionimicrobium sp. PCR01-08-3 (Prokaryotes > Bacteria > Actinomycetota > Propionimicrobium)
Projected from a reference pathway through KEGG orthologs, so not all of it need apply to this organism.
Class: Metabolism > Metabolism of terpenoids and polyketides

Terpenoids, also known as isoprenoids, are a large class of natural products consisting of isoprene (C5) units. There are two biosynthetic pathways, the mevalonate pathway and the non-mevalonate pathway or the MEP/DOXP pathway, for the terpenoid building blocks: isopentenyl diphosphate (IPP) and dimethylallyl diphosphate (DMAPP). The action of prenyltransferases then generates higher-order building blocks: geranyl diphosphate (GPP), farsenyl diphosphate (FPP), and geranylgeranyl diphosphate (GGPP), which are the precursors of monoterpenoids (C10), sesquiterpenoids (C15), and diterpenoids (C20), respectively. Condensation of these building blocks gives rise to the precursors of sterols (C30) and carotenoids (C40). The MEP/DOXP pathway is absent in higher animals and fungi, but in green plants the MEP/DOXP and mevalonate pathways co-exist in separate cellular compartments. The MEP/DOXP pathway, operating in the plastids, is responsible for the formation of essential oil monoterpenes and linalyl acetate, some sesquiterpenes, diterpenes, and carotenoids and phytol. The mevalonate pathway, operating in the cytosol, gives rise to triterpenes, sterols, and most sesquiterpenes.

[C5 isoprenoid biosynthesis, non-mevalonate pathway (module M00096, partly present)]
Step 1: D-Glyceraldehyde 3-phosphate + Pyruvate <=> 1-Deoxy-D-xylulose 5-phosphate. Pyruvate + D-Glyceraldehyde 3-phosphate <=> 1-Deoxy-D-xylulose 5-phosphate + CO2 (R05636, EC 2.2.1.7). Catalysed by 1-deoxy-D-xylulose-5-phosphate synthase: dxs (QQ658_07530).
Step 2: 1-Deoxy-D-xylulose 5-phosphate => 2-C-Methyl-D-erythritol 4-phosphate. 2-C-Methyl-D-erythritol 4-phosphate + NADP+ <=> 1-Deoxy-D-xylulose 5-phosphate + NADPH + H+ (R05688, EC 1.1.1.267). Catalysed by 1-deoxy-D-xylulose-5-phosphate reductoisomerase: dxr (QQ658_00305).
Step 3: 2-C-Methyl-D-erythritol 4-phosphate => 4-(Cytidine 5'-diphospho)-2-C-methyl-D-erythritol. 2-C-Methyl-D-erythritol 4-phosphate + CTP <=> 4-(Cytidine 5'-diphospho)-2-C-methyl-D-erythritol + Diphosphate (R05633, EC 2.7.7.60). Catalysed by 2-C-methyl-D-erythritol 4-phosphate cytidylyltransferase: ispD (QQ658_12315).
Step 4: 4-(Cytidine 5'-diphospho)-2-C-methyl-D-erythritol => 2-Phospho-4-(cytidine 5'-diphospho)-2-C-methyl-D-erythritol. 4-(Cytidine 5'-diphospho)-2-C-methyl-D-erythritol + ATP <=> 2-Phospho-4-(cytidine 5'-diphospho)-2-C-methyl-D-erythritol + ADP (R05634, EC 2.7.1.148). Catalysed by 4-diphosphocytidyl-2-C-methyl-D-erythritol kinase: QQ658_01220.
Step 5: 2-Phospho-4-(cytidine 5'-diphospho)-2-C-methyl-D-erythritol => 2-C-Methyl-D-erythritol 2,4-cyclodiphosphate. 2-Phospho-4-(cytidine 5'-diphospho)-2-C-methyl-D-erythritol <=> 2-C-Methyl-D-erythritol 2,4-cyclodiphosphate + CMP (R05637, EC 4.6.1.12). Catalysed by 2-C-methyl-D-erythritol 2,4-cyclodiphosphate synthase: ispF (QQ658_12310).
Step 6: 2-C-Methyl-D-erythritol 2,4-cyclodiphosphate => 1-Hydroxy-2-methyl-2-butenyl 4-diphosphate. 2-C-Methyl-D-erythritol 2,4-cyclodiphosphate + 2 Reduced ferredoxin <=> 1-Hydroxy-2-methyl-2-butenyl 4-diphosphate + H2O + 2 Oxidized ferredoxin (R08689, EC 1.17.7.1). Catalysed by (E)-4-hydroxy-3-methylbut-2-enyl-diphosphate synthase: ispG (QQ658_08550). Alternatively: 1-Hydroxy-2-methyl-2-butenyl 4-diphosphate + H2O + Oxidized flavodoxin <=> 2-C-Methyl-D-erythritol 2,4-cyclodiphosphate + Reduced flavodoxin (R10859, EC 1.17.7.3). Catalysed by (E)-4-hydroxy-3-methylbut-2-enyl-diphosphate synthase: ispG.
Step 7: 1-Hydroxy-2-methyl-2-butenyl 4-diphosphate => Isopentenyl diphosphate. 1-Hydroxy-2-methyl-2-butenyl 4-diphosphate + 2 Reduced ferredoxin + 2 H+ <=> Isopentenyl diphosphate + 2 Oxidized ferredoxin + H2O (R05884, EC 1.17.7.4). Catalysed by 4-hydroxy-3-methylbut-2-en-1-yl diphosphate reductase: QQ658_10040.
Step 8: Isopentenyl diphosphate <=> Dimethylallyl diphosphate. Reaction R01123. No gene is listed for this step.

[C10-C20 isoprenoid biosynthesis, bacteria (module M00364, partly present)]
Step 1: Dimethylallyl diphosphate + Isopentenyl diphosphate => Geranyl diphosphate. Dimethylallyl diphosphate + Isopentenyl diphosphate <=> Diphosphate + Geranyl diphosphate (R01658, EC 2.5.1.1). Catalysed by geranylgeranyl diphosphate synthase, type I: QQ658_09020.
Step 2: Geranyl diphosphate + Isopentenyl diphosphate => trans,trans-Farnesyl diphosphate. Geranyl diphosphate + Isopentenyl diphosphate <=> Diphosphate + trans,trans-Farnesyl diphosphate (R02003, EC 2.5.1.10). Catalysed by geranylgeranyl diphosphate synthase, type I: QQ658_09020.
Step 3: trans,trans-Farnesyl diphosphate + Isopentenyl diphosphate => Geranylgeranyl diphosphate. trans,trans-Farnesyl diphosphate + Isopentenyl diphosphate <=> Diphosphate + Geranylgeranyl diphosphate (R02061, EC 2.5.1.29). Catalysed by geranylgeranyl diphosphate synthase, type I: QQ658_09020.

[Further reactions]
- Acetyl-CoA <=> Acetoacetyl-CoA. 2 Acetyl-CoA <=> CoA + Acetoacetyl-CoA (R00238, EC 2.3.1.9). Catalysed by acetyl-CoA C-acetyltransferase: QQ658_11930.
- Geranyl diphosphate + Isopentenyl diphosphate => 2-cis,6-trans-Farnesyl diphosphate. Geranyl diphosphate + Isopentenyl diphosphate <=> 2-cis,6-trans-Farnesyl diphosphate + Diphosphate (R08528, EC 2.5.1.68). Catalysed by short-chain Z-isoprenyl diphosphate synthase: QQ658_10060.
- 1-Hydroxy-2-methyl-2-butenyl 4-diphosphate => Dimethylallyl diphosphate. Dimethylallyl diphosphate + 2 Oxidized ferredoxin + H2O <=> 1-Hydroxy-2-methyl-2-butenyl 4-diphosphate + 2 Reduced ferredoxin + 2 H+ (R08210, EC 1.17.7.4). Catalysed by 4-hydroxy-3-methylbut-2-en-1-yl diphosphate reductase: QQ658_10040.

[Compounds on the reference map, across all species]
Pyruvate; Acetyl-CoA; D-Glyceraldehyde 3-phosphate; Isopentenyl diphosphate; Dimethylallyl diphosphate; Acetoacetyl-CoA; Geranyl diphosphate; Geranylgeranyl diphosphate; (S)-3-Hydroxy-3-methylglutaryl-CoA; (R)-Mevalonate; trans,trans-Farnesyl diphosphate; (R)-5-Phosphomevalonate; (2E,6E)-Farnesol; (R)-5-Diphosphomevalonate; all-trans-Hexaprenyl diphosphate; cis-1,4-Polyisoprene; 2-trans,6-trans-Farnesal; all-trans-Nonaprenyl diphosphate; all-trans-Octaprenyl diphosphate; all-trans-Heptaprenyl diphosphate; Protein C-terminal S-farnesyl-L-cysteine; di-trans,poly-cis-Undecaprenyl diphosphate; Protein C-terminal S-farnesyl-L-cysteine methyl ester; Phytyl diphosphate; ditrans,polycis-Polyprenyl diphosphate; Polyprenol; 2-C-Methyl-D-erythritol 4-phosphate; 4-(Cytidine 5'-diphospho)-2-C-methyl-D-erythritol; 2-Phospho-4-(cytidine 5'-diphospho)-2-C-methyl-D-erythritol; 1-Deoxy-D-xylulose 5-phosphate; 2-C-Methyl-D-erythritol 2,4-cyclodiphosphate; 1-Hydroxy-2-methyl-2-butenyl 4-diphosphate; Isoprene; 2-cis,6-trans-Farnesyl diphosphate; all-trans-Decaprenyl diphosphate; trans,octacis-Decaprenyl diphosphate; Farnesylcysteine; 2-cis,6-cis-Farnesyl diphosphate; tritrans,heptacis-Undecaprenyl diphosphate; trans,polycis-Polyprenyl diphosphate; S-Farnesyl protein; trans,trans-Farnesyl phosphate; Isopentenyl phosphate; (R)-Mevalonate 3-phosphate; (R)-Mevalonate 3,5-bisphosphate; trans-Anhydromevalonate 5-phosphate

[Related pathways]
- Glycolysis / Gluconeogenesis; Ubiquinone and other terpenoid-quinone biosynthesis; Cysteine and methionine metabolism
